Biotin biosynthesis in Ganoderma sinense ZZ0214-1

Class: Cofactor biosynthesis. Proteins placed by automatic annotation (unreviewed entries).

Other members. Genes: GSI_08252 (A0A2G8S793)
